DTTP biosynthesis in Steinernema glaseri

Class: Pyrimidine metabolism. Proteins placed by automatic annotation (unreviewed entries).

Member: thymidylate synthase (EC 2.1.1.45). Genes: A0A1I7YDK5
  dUMP + (6R)-5,10-methylene-5,6,7,8-tetrahydrofolate = 7,8-dihydrofolate + dTMP [RHEA:12104]
Member: thymidylate synthase (EC 2.1.1.45); dihydrofolate reductase (EC 1.5.1.3). Genes: A0A1I8ALK3
  dUMP + (6R)-5,10-methylene-5,6,7,8-tetrahydrofolate = 7,8-dihydrofolate + dTMP [RHEA:12104]
  (6S)-5,6,7,8-tetrahydrofolate + NADP(+) = 7,8-dihydrofolate + NADPH + H(+) [RHEA:15009]
Other members. Genes: A0A1I7ZH06
